A KEGG organism pathway
Organism: Candidatus Nitrosotenuis sp. DW1 (Prokaryotes > Archaea > Nitrososphaerota > Nitrosotenuis)
Projected from a reference pathway through KEGG orthologs, so not all of it need apply to this organism.

[Reactions]
trans-3-Chloro-2-propene-1-ol => trans-3-Chloroallyl aldehyde. trans-3-Chloro-2-propene-1-ol + NAD+ <=> trans-3-Chloroallyl aldehyde + NADH + H+ (R05233, EC 1.1.1.1). Catalysed by alcohol dehydrogenase, propanol-preferring: DSQ19_02655, DSQ19_06765.
cis-3-Chloro-2-propene-1-ol => cis-3-Chloroallyl aldehyde. cis-3-Chloro-2-propene-1-ol + NAD+ <=> cis-3-Chloroallyl aldehyde + NADH + H+ (R05234, EC 1.1.1.1). Catalysed by alcohol dehydrogenase, propanol-preferring: DSQ19_02655, DSQ19_06765.

The pathway described above: Chloroalkane and chloroalkene degradation - Candidatus Nitrosotenuis sp. DW1
KEGG pathway niu00625
Class: Metabolism > Xenobiotics biodegradation and metabolism
